One subsystem of AGORA2 Aliivibrio fischeri MJ11, a genome-scale metabolic model of Aliivibrio fischeri MJ11, version 2.01: 3 reactions and 1 gene.

1. a-galactosidase (melibiose), EC 3.2.1.22
   H2O + Melibiose => D-Galactose + D-glucose  (cytosol)
   Genes: Aliivibrio_fischeri_MJ11__.RAST.CDS.2943

2. a-galactosidase (stachyose), EC 3.2.1.22
   H2O + Stachyose <=> D-Galactose + Raffinose  (cytosol)
   Genes: Aliivibrio_fischeri_MJ11__.RAST.CDS.2943

3. Raffinose galactohydrolase, EC 3.2.1.22
   H2O + Raffinose => D-Galactose + Sucrose  (cytosol)
   Genes: Aliivibrio_fischeri_MJ11__.RAST.CDS.2943

Subsystem: Plant polysaccharide degradation